Pentose phosphate pathway in Solanum lycopersicum
Subsystem of Solanum_lycopersicum_SEED_model (samseaver/Plant_Metabolomics_Chapter), a genome-scale metabolic model of Solanum lycopersicum. It holds 17 reactions and 19 genes.
The model file names no subsystems; reactions are grouped by the subsystem or pathway that their identifiers have in BiGG, VMH, KEGG or MetaCyc, so a group may be only a fragment of its pathway.

1. ATP D ribose 5 phosphate diphosphotransferase (rxn00770_c0), EC 2.7.6.1
   ATP + ribose-5-phosphate => AMP + H+ + PRPP  (cytosol_0)
   Genes: Solyc10g007760.2.1 or Solyc08g077200.2.1 or Solyc07g056330.2.1 or Solyc06g061040.2.1

2. D ribose 5 phosphate aldose ketose isomerase (rxn00777_c0), EC 5.3.1.6
   ribose-5-phosphate <=> D-Ribulose5-phosphate  (cytosol_0)
   Genes: Solyc05g008370.1.1 or Solyc01g097460.2.1

3. D ribose 5 phosphate aldose ketose isomerase n0 (rxn00777_n0), EC 5.3.1.6
   ribose-5-phosphate <=> D-Ribulose5-phosphate  (nucleus_0)
   Genes: Solyc05g008370.1.1 or Solyc01g097460.2.1

4. 6-Phospho-D-gluconate:NADP+ 2-oxidoreductase (decarboxylating) (rxn01115_m0), EC 1.1.1.351, 1.1.1.44
   NADP + 6-Phospho-D-gluconate => NADPH + CO2 + D-Ribulose5-phosphate  (mitochondria_0)
   Genes: Solyc04g005160.1.1 or Solyc12g056120.1.1

5. Sedoheptulose 7 phosphate D glyceraldehyde 3 phosphate glycolaldehyde transferase d0 (rxn01200_d0), EC 2.2.1.1
   Glyceraldehyde3-phosphate + Sedoheptulose7-phosphate <=> ribose-5-phosphate + D-Xylulose5-phosphate  (stroma_0)
   Genes: Solyc10g018300.1.1 or Solyc05g050970.2.1

6. ATP D ribose 5 phosphate diphosphotransferase d0 (rxn00770_d0), EC 2.7.6.1
   ATP + ribose-5-phosphate => AMP + H+ + PRPP  (stroma_0)
   Genes: Solyc10g007760.2.1 or Solyc08g077200.2.1 or Solyc07g056330.2.1 or Solyc06g061040.2.1

7. D ribose 5 phosphate aldose ketose isomerase d0 (rxn00777_d0), EC 5.3.1.6
   ribose-5-phosphate <=> D-Ribulose5-phosphate  (stroma_0)
   Genes: Solyc05g008370.1.1 or Solyc01g097460.2.1

8. D-Ribulose-5-phosphate 3-epimerase (rxn01116_d0), EC 5.1.3.1
   D-Ribulose5-phosphate <=> D-Xylulose5-phosphate  (stroma_0)
   Genes: Solyc03g115820.2.1 or Solyc05g007260.2.1

9. beta D Fructose 6 phosphate D glyceraldehyde 3 phosphate glycolaldehyde transferase d0 (rxn15271_d0), EC 2.2.1.1
   Glyceraldehyde3-phosphate + 6-O-phosphonato-beta-D-fructofuranose <=> D-Xylulose5-phosphate + D-Erythrose4-phosphate  (stroma_0)
   Genes: Solyc10g018300.1.1 or Solyc05g050970.2.1

10. TRANSALDOL-RXN (rxn29919_d0), EC 2.2.1.2
   Glyceraldehyde3-phosphate + Sedoheptulose7-phosphate <=> D-Erythrose4-phosphate + 6-O-phosphonato-beta-D-fructofuranose  (stroma_0)
   Genes: Solyc00g006800.2.1 or Solyc08g079070.2.1

11. ATP:D-Gluconate 6-phosphotransferase (rxn01275_c0), EC 2.7.1.12
   ATP + GLCN => ADP + H+ + 6-Phospho-D-gluconate  (cytosol_0)
   Genes: unknown gene

12. 6-Phospho-D-gluconate:NADP+ 2-oxidoreductase (decarboxylating) (rxn01115_c0), EC 1.1.1.351, 1.1.1.44
   NADP + 6-Phospho-D-gluconate => NADPH + CO2 + D-Ribulose5-phosphate  (cytosol_0)
   Genes: Solyc04g005160.1.1 or Solyc12g056120.1.1

13. 6-Phospho-D-glucono-1,5-lactone lactonohydrolase (rxn01476_c0), EC 3.1.1.31
   H2O + 6-phospho-D-glucono-1-5-lactone <=> H+ + 6-Phospho-D-gluconate  (cytosol_0)
   Genes: Solyc05g012110.2.1 or Solyc01g010250.2.1

14. beta-D-Glucose-6-phosphate:NADP+ 1-oxoreductase (rxn01975_c0), EC 1.1.1.49
   NADP + beta-D-Glucose 6-phosphate <=> NADPH + H+ + 6-phospho-D-glucono-1-5-lactone  (cytosol_0)
   Genes: Solyc07g045540.2.1 or Solyc05g015950.2.1 or Solyc02g093830.2.1

15. beta-D-Glucose-6-phosphate:NADP+ 1-oxoreductase (rxn01975_d0), EC 1.1.1.49
   NADP + beta-D-Glucose 6-phosphate <=> NADPH + H+ + 6-phospho-D-glucono-1-5-lactone  (stroma_0)
   Genes: Solyc07g045540.2.1 or Solyc05g015950.2.1 or Solyc02g093830.2.1

16. 6-Phospho-D-glucono-1,5-lactone lactonohydrolase (rxn01476_d0), EC 3.1.1.31
   H2O + 6-phospho-D-glucono-1-5-lactone <=> H+ + 6-Phospho-D-gluconate  (stroma_0)
   Genes: Solyc05g012110.2.1 or Solyc01g010250.2.1

17. 6-Phospho-D-gluconate:NADP+ 2-oxidoreductase (decarboxylating) (rxn01115_d0), EC 1.1.1.351, 1.1.1.44
   NADP + 6-Phospho-D-gluconate => NADPH + CO2 + D-Ribulose5-phosphate  (stroma_0)
   Genes: Solyc04g005160.1.1 or Solyc12g056120.1.1